Alcoholism - Molossus molossus (Pallas's mastiff bat)
KEGG pathway mmf05034
Organism: Molossus molossus (Pallas's mastiff bat) (Eukaryotes > Animals > Mammals > Chiroptera)
Derived from the reference map by orthology, which does not show that the pathway is active here.
Class: Human Diseases > Substance dependence

Alcoholism, also called dependence on alcohol (ethanol), is a chronic relapsing disorder that is progressive and has serious detrimental health outcomes. As one of the primary mediators of the rewarding effects of alcohol, dopaminergic ventral tegmental area (VTA) projections to the nucleus accumbens (NAc) have been identified. Acute exposure to alcohol stimulates dopamine release into the NAc, which activates D1 receptors, stimulating PKA signaling and subsequent CREB-mediated gene expression, whereas chronic alcohol exposure leads to an adaptive downregulation of this pathway, in particular of CREB function. The decreased CREB function in the NAc may promote the intake of drugs of abuse to achieve an increase in reward and thus may be involved in the regulation of positive affective states of addiction. PKA signaling also affects NMDA receptor activity and may play an important role in neuroadaptation in response to chronic alcohol exposure.

[Interactions and regulation (reference wiring, genes placed by orthology)]
* Ethanol inhibits GRIN1 group (GRIN1, GRIN2A, GRIN2B, GRIN2C, GRIN2D, GRIN3A, GRIN3B).
* HDAC1 group (HDAC1, HDAC2, HDAC3, HDAC5, HDAC4, HDAC6, HDAC7, HDAC8, HDAC10, HDAC11, 118624162 [HDAC1_2], 118619779 [HDAC9]) binds the complex of 118619389 [H2A] group (118619389 [H2A], 118620312 [H2A], 118628201 [H2A], 118635690 [H2A], 118636622 [H2A], 118636638 [H2A], 118637163 [H2A], 118637168 [H2A], 118637169 [H2A], 118637170 [H2A], 118637171 [H2A], 118637172 [H2A], 118637173 [H2A], 118637174 [H2A], 118637175 [H2A], 118637176 [H2A], 118637177 [H2A], 118637196 [H2A], 118637411 [H2A], 118637619 [H2A], 118630504 [H2A], 118638005 [H2A], 118638007 [H2A], 118638008 [H2A], 118638009 [H2A], 118616024 [H2A], 118624572 [H2A], 118632310 [H2A]) + 118641463 [H2B] group (118641463 [H2B], 118619915 [H2B], 118637164 [H2B], 118637165 [H2B], 118637180 [H2B], 118637181 [H2B], 118637182 [H2B], 118637183 [H2B], 118637184 [H2B], 118637185 [H2B], 118637186 [H2B], 118637187 [H2B], 118637188 [H2B], 118637189 [H2B], 118637191 [H2B], 118637192 [H2B], 118637193 [H2B], 118637348 [H2B], 118637410 [H2B], 118637847 [H2B], 118638010 [H2B], 118638011 [H2B], 118638373 [H2B]).
* HAT1 binds the complex of 118637194 [H4] group (118637194 [H4], 118637195 [H4], 118637197 [H4], 118637198 [H4], 118638012 [H4]) + 118625702 [H3] group (118625702 [H3], 118640520 [H3], 118633745 [H3], 118634059 [H3], 118621044 [H3], 118636230 [H3], 118637166 [H3], 118637167 [H3], 118637202 [H3], 118637203 [H3], 118637255 [H3], 118637620 [H3], 118643815 [H3], 118623257 [H3], 118637624 [H3], 118638004 [H3], 118638014 [H3], 118638015 [H3], 118624560 [H3]).
* Dopamine activates DRD2 and DRD1.
* DRD2 activates GNAI2 group (GNAI2, GNAI1, GNAI3, GNAO1, GNB1, GNB2, GNB3, GNB4, GNB5, GNG2, GNG3, GNG4, GNG5, GNG7, GNG8, GNG10, GNG11, GNG12, GNG14, GNG13, GNGT1, GNGT2, 118638371 [GNG5], 118621254 [GNG10]).
* GNAI2 group activates ADCY5.
* ADCY5 activates 3',5'-Cyclic AMP.
* 3',5'-Cyclic AMP activates PRKACB/PRKACA.
* PRKACB/PRKACA activates CREB1 group (CREB1, ATF2, ATF4, CREB3L2, CREB3L1, CREB3, CREB3L4, CREB3L3, CREB5, ATF6B) by phosphorylation.
* CREB1 group induces expression of CRH, NPY and BDNF.
* BDNF activates NTRK2.
* DRD1 activates GNAS/118618304 [GNAS].
* GNAS/118618304 [GNAS] activates ADCY5.
* Ethanol inhibits SLC29A1/SLC29A2/SLC29A3.
* Adenosine activates ADORA2A/ADORA2B.
* ADORA2A/ADORA2B activates GNAS/118618304 [GNAS].
* SOS1/SOS2 activates HRAS/KRAS/NRAS.
* HRAS/KRAS/NRAS activates ARAF/BRAF/RAF1.
* ARAF/BRAF/RAF1 activates MAP2K1 by phosphorylation.
* MAP2K1 activates MAPK1/MAPK3 by phosphorylation.
* MAPK1/MAPK3 indirectly induces expression of PDYN.
* CALML4 group (CALML4, CALM1, CALML6, CALM2, CALM3, 118640095 [CALM], 118619605 [CALM], 118627560 [CALM], 118628169 [CALM], 118636313 [CALM], 118631897 [CALM]) activates CAMKK1/CAMKK2 and HRAS/KRAS/NRAS.
* MAPK1/MAPK3 indirectly activates CREB1 group.
* CREB1 group induces expression of FOSB.
* CAMKK1/CAMKK2 activates CAMK4.
* CAMK4 activates CREB1 group by phosphorylation.
* PKIA inhibits PRKACB/PRKACA.
* PRKACB/PRKACA activates PPP1R1B and GRIN1 group by phosphorylation.
* PPP1R1B inhibits PPP1CA/PPP1CB/PPP1CC.
* PPP1CA/PPP1CB/PPP1CC inhibits GRIN1 group by dephosphorylation.

[Genes]
* TH (118628135): tyrosine 3-monooxygenase isoform X1 [K00501; EC 1.14.16.2]
* DDC (118620035): aromatic-L-amino-acid decarboxylase [K01593; EC 4.1.1.28, 4.1.1.105]
* SLC18A1 (118615752): chromaffin granule amine transporter isoform X1 [K08155]
* SLC18A2 (118632491): synaptic vesicular amine transporter [K08155]
* 118620895: LOW QUALITY PROTEIN: amine oxidase [flavin-containing] B-like [K00274; EC 1.4.3.4]
* MAOB (118635850): amine oxidase [flavin-containing] B [K00274; EC 1.4.3.4]
* MAOA (118636146): amine oxidase [flavin-containing] A [K00274; EC 1.4.3.4]
* SLC6A3 (118641782): sodium-dependent dopamine transporter [K05036]
* GRIN1 (118629438): glutamate receptor ionotropic, NMDA 1 isoform X1 [K05208]
* GRIN2A (118641796): glutamate receptor ionotropic, NMDA 2A isoform X1 [K05209]
* GRIN2B (118623871): glutamate receptor ionotropic, NMDA 2B [K05210]
* GRIN2C (118634176): glutamate receptor ionotropic, NMDA 2C [K05211]
* GRIN2D (118639222): glutamate receptor ionotropic, NMDA 2D [K05212]
* GRIN3A (118629696): glutamate receptor ionotropic, NMDA 3A [K05213]
* GRIN3B (118643921): glutamate receptor ionotropic, NMDA 3B [K05214]
* HDAC1 (118626632): histone deacetylase 1 isoform X1 [K06067; EC 3.5.1.98]
* HDAC2 (118621643): histone deacetylase 2 [K06067; EC 3.5.1.98]
* 118624162: histone deacetylase 2-like [K06067; EC 3.5.1.98]
* HDAC3 (118615784): histone deacetylase 3 [K11404; EC 3.5.1.98]
* HDAC5 (118633816): histone deacetylase 5 isoform X1 [K11406; EC 3.5.1.98]
* HDAC4 (118625264): histone deacetylase 4 [K11406; EC 3.5.1.98]
* HDAC6 (118635893): histone deacetylase 6 isoform X1 [K11407; EC 3.5.1.98]
* HDAC7 (118624663): histone deacetylase 7 isoform X1 [K11408; EC 3.5.1.98]
* HDAC8 (118635895): histone deacetylase 8 isoform X1 [K11405; EC 3.5.1.98]
* 118619779: histone deacetylase 9 isoform X1 [K11409; EC 3.5.1.98]
* HDAC10 (118641179): polyamine deacetylase HDAC10 isoform X1 [K18671; EC 3.5.1.98]
* HDAC11 (118617340): histone deacetylase 11 isoform X1 [K11418; EC 3.5.1.98]
* 118619389: histone H2A.V-like [K11251]
* 118620312: histone H2A.V [K11251]
* 118628201: histone H2AX [K11251]
* 118635690: histone H2A-Bbd type 2/3 [K11251]
* 118636622: histone H2A-Bbd type 2/3-like [K11251]
* 118636638: histone H2A-Bbd type 2/3-like [K11251]
* 118637163: histone H2A type 1-H-like [K11251]
* 118637168: histone H2A type 1 [K11251]
* 118637169: histone H2A type 1-D [K11251]
* 118637170: histone H2A type 1 [K11251]
* 118637171: histone H2A type 1 [K11251]
* 118637172: histone H2A type 1-D [K11251]
* 118637173: histone H2A type 1 [K11251]
* 118637174: histone H2A type 1 [K11251]
* 118637175: histone H2A type 1 [K11251]
* 118637176: histone H2A type 1 [K11251]
* 118637177: histone H2A type 1-H [K11251]
* 118637196: histone H2A type 1-like [K11251]
* 118637411: histone H2A type 1-A-like [K11251]
* 118637619: core histone macro-H2A.1-like [K11251]
* 118630504: histone H2A.Z [K11251]
* 118638005: histone H2A type 2-A [K11251]
* 118638007: histone H2A type 2-A [K11251]
* 118638008: histone H2A type 2-B [K11251]
* 118638009: histone H2A type 2-C [K11251]
* 118616024: core histone macro-H2A.1 isoform X1 [K11251]
* 118624572: histone H2A.J [K11251]
* 118632310: core histone macro-H2A.2 [K11251]
* 118641463: histone H2B subacrosomal variant-like [K11252]
* 118619915: histone H2B type 2-E1 [K11252]
* 118637164: histone H2B type 1-K-like [K11252]
* 118637165: histone H2B type 1-M [K11252]
* 118637180: histone H2B type 1-K [K11252]
* 118637181: histone H2B type 1-C/E/F/G/I [K11252]
* 118637182: histone H2B type 1-H [K11252]
* 118637183: histone H2B type 1-C/E/F/G/I [K11252]
* 118637184: histone H2B type 1-C/E/F/G/I [K11252]
* 118637185: histone H2B type 1-C/E/F/G/I [K11252]
* 118637186: histone H2B type 1-C/E/F/G/I [K11252]
* 118637187: histone H2B type 1-C/E/F/G/I [K11252]
* 118637188: histone H2B type 1-K [K11252]
* 118637189: histone H2B type 1-C/E/F/G/I [K11252]
* 118637191: histone H2B type 1-B [K11252]
* 118637192: histone H2B type 2-E [K11252]
* 118637193: histone H2B type 1-H-like [K11252]
* 118637348: histone H2B type 1-A [K11252]
* 118637410: histone H2B type 1-A-like isoform X1 [K11252]
* 118637847: histone H2B type 2-F [K11252]
* 118638010: histone H2B type 2-E [K11252]
* 118638011: histone H2B type 2-E [K11252]
* 118638373: histone H2B 1/2-like [K11252]
* 118625702: histone H3.3A-like [K11253]
* 118640520: histone H3.3A [K11253]
* 118633745: histone H3.3A [K11253]
* 118634059: histone H3.3A-like [K11253]
* 118621044: histone H3.3A-like [K11253]
* 118636230: histone H3.3A-like [K11253]
* 118637166: histone H3.1 [K11253]
* 118637167: histone H3.1 [K11253]
* 118637202: LOW QUALITY PROTEIN: uncharacterized protein LOC118637202 [K11253]
* 118637203: histone H3.1-like [K11253]
* 118637255: histone H3.1-like [K11253]
* 118637620: uncharacterized protein LOC118637620 [K11253]
* 118643815: histone H3.3A-like [K11253]
* 118623257: histone H3.3A-like [K11253]
* 118637624: uncharacterized protein LOC118637624 [K11253]
* 118638004: histone H3 [K11253]
* 118638014: histone H3-like [K11253]
* 118638015: histone H3-like [K11253]
* 118624560: histone H3.3A-like [K11253]
* 118637194: histone H4 [K11254]
* 118637195: histone H4 [K11254]
* 118637197: histone H4 [K11254]
* 118637198: histone H4 [K11254]
* 118638012: histone H4 [K11254]
* HAT1 (118625801): histone acetyltransferase type B catalytic subunit [K11303; EC 2.3.1.48]
* DRD1 (118615645): D(1A) dopamine receptor [K04144]
* GNAS (118618303): guanine nucleotide-binding protein G(s) subunit alpha isoforms XLas isoform X1 [K04632]
* 118618304: neuroendocrine secretory protein 55-like [K04632]
* DRD2 (118628052): D(2) dopamine receptor isoform X1 [K04145]
* GNAI2 (118632994): guanine nucleotide-binding protein G(i) subunit alpha-2 [K04630]
* GNAI1 (118620140): guanine nucleotide-binding protein G(i) subunit alpha-1 [K04630]
* GNAI3 (118637975): guanine nucleotide-binding protein G(i) subunit alpha [K04630]
* GNAO1 (118639180): guanine nucleotide-binding protein G(o) subunit alpha isoform X1 [K04534]
* GNB1 (118643409): guanine nucleotide-binding protein G(I)/G(S)/G(T) subunit beta-1 [K04536]
* GNB2 (118641555): guanine nucleotide-binding protein G(I)/G(S)/G(T) subunit beta-2 [K04537]
* GNB3 (118624402): guanine nucleotide-binding protein G(I)/G(S)/G(T) subunit beta-3 [K07825]
* GNB4 (118616885): guanine nucleotide-binding protein subunit beta-4 [K04538]
* GNB5 (118617165): guanine nucleotide-binding protein subunit beta-5 isoform X1 [K04539]
* GNG2 (118629739): guanine nucleotide-binding protein G(I)/G(S)/G(O) subunit gamma-2 [K07826]
* GNG3 (118627522): guanine nucleotide-binding protein G(I)/G(S)/G(O) subunit gamma-3 [K04540]
* GNG4 (118640651): guanine nucleotide-binding protein G(I)/G(S)/G(O) subunit gamma-4 [K04541]
* GNG5 (118626418): guanine nucleotide-binding protein G(I)/G(S)/G(O) subunit gamma-5 [K04542]
* 118638371: guanine nucleotide-binding protein G(I)/G(S)/G(O) subunit gamma-5-like [K04542]
* GNG7 (118615888): guanine nucleotide-binding protein G(I)/G(S)/G(O) subunit gamma-7 [K04543]
* GNG8 (118639405): guanine nucleotide-binding protein G(I)/G(S)/G(O) subunit gamma-8 [K04544]
* 118621254: guanine nucleotide-binding protein G(I)/G(S)/G(O) subunit gamma-10-like [K04545]
* GNG10 (118629801): guanine nucleotide-binding protein G(I)/G(S)/G(O) subunit gamma-10 [K04545]
* GNG11 (118619968): guanine nucleotide-binding protein G(I)/G(S)/G(O) subunit gamma-11 [K04546]
* GNG12 (118626713): guanine nucleotide-binding protein G(I)/G(S)/G(O) subunit gamma-12 [K04347]
* GNG14 (118616113): putative guanine nucleotide-binding protein G(I)/G(S)/G(O) subunit gamma-14 [K04347]
* GNG13 (118642671): guanine nucleotide-binding protein G(I)/G(S)/G(O) subunit gamma-13 [K04547]
* GNGT1 (118620007): guanine nucleotide-binding protein G(T) subunit gamma-T1 [K04548]
* GNGT2 (118634527): guanine nucleotide-binding protein G(I)/G(S)/G(O) subunit gamma-T2 [K04549]
* SLC29A1 (118620985): equilibrative nucleoside transporter 1 isoform X1 [K15014]
* SLC29A2 (118628854): equilibrative nucleoside transporter 2 [K15014]
* SLC29A3 (118632482): equilibrative nucleoside transporter 3 [K15014]
* ADORA2A (118640000): adenosine receptor A2a [K04266]
* ADORA2B (118641250): adenosine receptor A2b [K04267]
* ADCY5 (118617134): adenylate cyclase type 5 isoform X1 [K08045; EC 4.6.1.1]
* PRKACB (118626166): cAMP-dependent protein kinase catalytic subunit beta isoform X1 [K04345; EC 2.7.11.11]
* PRKACA (118615793): cAMP-dependent protein kinase catalytic subunit alpha [K04345; EC 2.7.11.11]
* CREB1 (118624959): cyclic AMP-responsive element-binding protein 1 isoform X1 [K05870]
* ATF2 (118625175): cyclic AMP-dependent transcription factor ATF-2 isoform X1 [K04450]
* ATF4 (118623538): cyclic AMP-dependent transcription factor ATF-4 [K04374]
* CREB3L2 (118620417): cyclic AMP-responsive element-binding protein 3-like protein 2 [K09048]
* CREB3L1 (118628166): cyclic AMP-responsive element-binding protein 3-like protein 1 [K09048]
* CREB3 (118629628): cyclic AMP-responsive element-binding protein 3 isoform X1 [K09048]
* CREB3L4 (118637511): cyclic AMP-responsive element-binding protein 3-like protein 4 isoform X1 [K09048]
* CREB3L3 (118615816): cyclic AMP-responsive element-binding protein 3-like protein 3 isoform X1 [K09048]
* CREB5 (118620061): cyclic AMP-responsive element-binding protein 5 isoform X1 [K09047]
* ATF6B (118621725): cyclic AMP-dependent transcription factor ATF-6 beta [K09049]
* CRH (118631735): corticoliberin [K05256]
* NPY (118620213): pro-neuropeptide Y [K05232]
* BDNF (118628031): brain-derived neurotrophic factor isoform X1 [K04355]
* NTRK2 (118629607): BDNF/NT-3 growth factors receptor isoform X1 [K04360; EC 2.7.10.1]
* SHC1 (118637475): SHC-transforming protein 1 isoform X1 [K06279]
* SHC2 (118615745): SHC-transforming protein 2 [K17447]
* SHC3 (118629877): SHC-transforming protein 3 isoform X1 [K17448]
* SHC4 (118631532): SHC-transforming protein 4 [K17449]
* GRB2 (118633806): growth factor receptor-bound protein 2 [K04364]
* SOS1 (118630966): son of sevenless homolog 1 isoform X1 [K03099]
* SOS2 (118616724): son of sevenless homolog 2 isoform X1 [K03099]
* HRAS (118643162): GTPase HRas isoform X1 [K02833]
* KRAS (118624619): GTPase KRas isoform X1 [K07827]
* NRAS (118637822): GTPase NRas [K07828]
* ARAF (118635666): serine/threonine-protein kinase A-Raf isoform X1 [K08845; EC 2.7.11.1]
* BRAF (118619570): serine/threonine-protein kinase B-raf isoform X1 [K04365; EC 2.7.11.1]
* RAF1 (118633343): RAF proto-oncogene serine/threonine-protein kinase isoform X1 [K04366; EC 2.7.11.1]
* MAP2K1 (118628434): dual specificity mitogen-activated protein kinase kinase 1 [K04368; EC 2.7.12.2]
* MAPK1 (118640210): mitogen-activated protein kinase 1 [K04371; EC 2.7.11.24]
* MAPK3 (118642307): mitogen-activated protein kinase 3 isoform X1 [K04371; EC 2.7.11.24]
* PDYN (118618696): proenkephalin-B [K15840]
* 118640095: calmodulin-like [K02183]
* CALML4 (118640172): LOW QUALITY PROTEIN: calmodulin-like protein 4 [K02183]
* CALM1 (118617946): calmodulin-1 [K02183]
* 118619605: calmodulin-1 [K02183]
* 118627560: calmodulin-like [K02183]
* 118628169: calmodulin-1-like [K02183]
* 118636313: calmodulin-1-like [K02183]
* CALML6 (118643424): calmodulin-like protein 6 [K02183]
* CALM2 (118630484): calmodulin-2 [K02183]
* CALM3 (118638252): calmodulin-3 [K02183]
* 118631897: calmodulin-like protein 3 [K02183]
* CAMKK1 (118634466): calcium/calmodulin-dependent protein kinase kinase 1 [K00908; EC 2.7.11.17]
* CAMKK2 (118640013): calcium/calmodulin-dependent protein kinase kinase 2 isoform X1 [K07359; EC 2.7.11.17]
* CAMK4 (118641608): calcium/calmodulin-dependent protein kinase type IV [K05869; EC 2.7.11.17]
* FOSB (118639216): protein fosB isoform X1 [K09029]
* PPP1R1B (118634429): protein phosphatase 1 regulatory subunit 1B isoform X1 [K15494]
* PPP1CA (118627965): serine/threonine-protein phosphatase PP1-alpha catalytic subunit [K06269; EC 3.1.3.16]
* PPP1CB (118630486): serine/threonine-protein phosphatase PP1-beta catalytic subunit isoform X1 [K06269; EC 3.1.3.16]
* PPP1CC (118639818): serine/threonine-protein phosphatase PP1-gamma catalytic subunit isoform X1 [K06269; EC 3.1.3.16]
* PKIA (118631794): cAMP-dependent protein kinase inhibitor alpha [K15985]

[Compounds on the reference map, across all species]
L-Glutamate; Hydrogen peroxide; Calcium cation; L-Tyrosine; Adenosine; 3,4-Dihydroxy-L-phenylalanine; Ethanol; 3',5'-Cyclic AMP; 3,4-Dihydroxyphenylacetate; Dopamine

[Related pathways]
* MAPK signaling pathway; Dopaminergic synapse
